Clusters of the STRING functional association network
Organism: Clostridium baratii

Structural constituent of ribosome: rpmA, rplU, rpmI, rplT, rpmE, rplY, rplM, rplQ, rpoA, rpsD, rpsK, rpsM, rpmJ, infA, AQM61459.1, rplO, rpmD, rpsE, rplR, rplF, rpsH, rpsZ, rplE, rplX, rplN, rpsQ, rpmC, rplP, rpsC, rplV, rpsS, rplB, rplW, rplD, rplC, rpsJ, fusA, rpsG, rpsL, rplL, rplJ, rplA, tuf-2, rpmH, rpsR, rpmB, rplI, rpmF, rplS, rpsB, NPD11_RS08815, rpsO, rpsD-2, rpsT, rpsU, NPD11_RS07835, rplY-2
Mixed, incl. DNA excision, and Uncharacterized protein conserved in bacteria (DUF2179): AQM60609.1, AQM61011.1, AQM60288.1, ftsE, AQM59066.1, AQM60909.1, uvrB, uvrA, uvrC, AQM59523.1, AQM59000.1, AQM60002.1, whiA
DNA excision, and Regulation of RNA stability: uvrB, uvrA, uvrC, AQM59000.1, AQM60002.1, whiA
Mixed, incl. Uncharacterized protein conserved in bacteria (DUF2179), and NlpC/P60 family: AQM60609.1, AQM61011.1, AQM60288.1, ftsE, AQM59066.1, AQM60909.1
Mostly uncharacterized, incl. Regulation of cell cycle, and NAD biosynthetic process: AQM59616.1, AQM60721.1, AQM60229.1, AQM60651.1, nadD, AQM60834.1, cgtA, AQM60582.1, AQM58988.1, AQM60719.1, AQM60632.1, mrdB, minE, minD, minC, AQM58647.1, mreD, mreC, AQM61488.1, AQM59365.1, maf, AQM61184.1
Mixed, incl. NAD biosynthetic process, and RNA capping: AQM60721.1, AQM60229.1, AQM60651.1, nadD, AQM60834.1, cgtA, AQM60582.1, AQM58988.1, AQM60719.1, AQM60632.1
NAD biosynthetic process, and RNA capping: AQM60721.1, AQM60651.1, nadD, AQM60834.1, cgtA
Ribosome: rpmA, rplU, rpmI, rplT, rpmE, rplM, rplQ, rpoA, rpsD, rpsK, rpsM, rpmJ, infA, AQM61459.1, rplO, rpmD, rpsE, rplR, rplF, rpsH, rpsZ, rplE, rplX, rplN, rpsQ, rpmC, rplP, rpsC, rplV, rpsS, rplB, rplW, rplD, rplC, rpsJ, rpsG, rpsL, rplL, rplJ, rplA, rpmH, rpsR, rpmB, rplI, rpmF, rplS, rpsB, NPD11_RS08815, rpsO, rpsD-2, rpsT, rpsU
Mixed, incl. Regulation of cell cycle, and Actin: mrdB, minE, minD, minC, AQM58647.1, mreD, mreC, AQM61488.1, AQM59365.1, maf
Mixed, incl. Actin, and Cell cycle protein: mrdB, AQM58647.1, mreD, mreC, AQM61488.1
Mixed, incl. Nucleoside triphosphate catabolic process, and Ribonuclease III domain: AQM60790.1, AQM59943.1, AQM59561.1, sigH, AQM59583.1, AQM60106.1, mrnC, cysS, AQM59033.1, AQM59695.1, AQM60319.1, dgt, AQM59719.1, AQM59470.1, AQM60831.1
Mixed, incl. Ribonuclease III domain, and PIN-like domain superfamily: AQM60790.1, AQM59943.1, AQM59561.1, sigH, AQM59583.1, AQM60106.1, mrnC, cysS, AQM59033.1, AQM59695.1
Mixed, incl. Ribonuclease III domain, and RNA polymerase sigma factor 70, region 4 type 2: sigH, AQM59583.1, AQM60106.1, mrnC, cysS
Structural constituent of ribosome: rplM, rpsK, infA, AQM61459.1, rplO, rpmD, rpsE, rplR, rplF, rpsH, rpsZ, rplE, rplX, rplN, rpsQ, rpmC, rplP, rpsC, rplV, rpsS, rplB, rplW, rplD, rplC, rpsJ, rpsG, rpsL, rpsB, NPD11_RS08815, rpsO
rRNA-binding: rpsK, infA, rpsE, rpsH, rpsZ, rplE, rplN, rpsQ, rplP, rpsC, rpsS, rplB, rpsJ, rpsG, rpsL, rpsB, NPD11_RS08815, rpsO
Mixed, incl. dGTP metabolic process, and tRNA (adenine) methyltransferase activity: AQM60319.1, dgt, AQM59719.1, AQM59470.1, AQM60831.1
Mixed, incl. Small ribosomal subunit, and mRNA binding: rpsK, rpsE, rpsZ, rpsQ, rpsC, rpsS, rpsJ, rpsG, rpsL, rpsB, NPD11_RS08815, rpsO
Mostly uncharacterized, incl. Sulfurtransferase activity, and Translation protein, beta-barrel domain superfamily: NPD11_RS07690, NPD11_RS07680, NPD11_RS07675, mltG, typA, rnj, NPD11_RS07655, NPD11_RS07650, ruvX, NPD11_RS07640, alaS, NPD11_RS07630, NPD11_RS07625, trmU, nifU, nifS, cymR, NPD11_RS07600, lacA-3, NPD11_RS07590, NPD11_RS07585
Mixed, incl. Translation protein, beta-barrel domain superfamily, and RNA capping: NPD11_RS07690, NPD11_RS07680, NPD11_RS07675, mltG, typA, rnj, NPD11_RS07655, NPD11_RS07650, ruvX, NPD11_RS07640, alaS
Mixed, incl. O-methyltransferase activity, and Lytic endotransglycosylase activity: NPD11_RS07690, NPD11_RS07680, NPD11_RS07675, mltG, typA, rnj
Mixed, incl. RNA capping, and tRNA synthetases class II (A): NPD11_RS07655, NPD11_RS07650, ruvX, NPD11_RS07640, alaS
Mixed, incl. Sulfurtransferase activity, and RuvB-like P-loop domain: NPD11_RS07630, NPD11_RS07625, trmU, nifU, nifS, cymR, NPD11_RS07600, lacA-3, NPD11_RS07590, NPD11_RS07585
Sulfurtransferase activity, and RuvB-like P-loop domain: trmU, nifU, nifS, cymR, NPD11_RS07600
Pyrimidine metabolism, and Purine biosynthesis: AQM60843.1, AQM60419.1, upp, tdk, gltA, AQM59098.1, AQM59158.1, pyrR, fhs, AQM60870.1, carB, carA, purA, xpt, AQM59160.1, thyA, apt, hydA, purB, AQM59424.1, AQM60436.1, gltA-2, udp, AQM60890.1, dut, cdd, hpt-2, pdp, folD, udk, deoD, preA, NPD11_RS06415, pbuX, purD, purH, purN, purM, purF, purC, glyA, purE, NPD11_RS05505, pyrE, pyrD, pyrK, pyrF, pyrC, NPD11_RS05135, pyrB
Ribonucleoside monophosphate biosynthetic process, and Glutamate biosynthetic process: gltA, AQM59098.1, fhs, carB, carA, purA, xpt, apt, hydA, purB, AQM60436.1, gltA-2, AQM60890.1, hpt-2, folD, preA, NPD11_RS06415, pbuX, purD, purH, purN, purM, purF, purC, glyA, purE, NPD11_RS05505, pyrE, pyrD, pyrK, pyrF, pyrC, NPD11_RS05135, pyrB
Pyrimidine biosynthesis, and Glutamate biosynthetic process: gltA, AQM59098.1, carB, carA, hydA, AQM60436.1, gltA-2, AQM60890.1, preA, NPD11_RS06415, pbuX, pyrE, pyrD, pyrK, pyrF, pyrC, NPD11_RS05135, pyrB
De novo UMP biosynthetic process, and Amidohydrolase family: carB, carA, AQM60890.1, pyrE, pyrD, pyrK, pyrF, pyrC, NPD11_RS05135, pyrB
De novo pyrimidine nucleobase biosynthetic process, and MGS-like domain: carB, carA, pyrC, NPD11_RS05135, pyrB
Glutamate biosynthetic process, and Cytochrome-c3 hydrogenase, gamma subunit: gltA, AQM59098.1, hydA, AQM60436.1, gltA-2, preA, NPD11_RS06415
Purine biosynthesis: fhs, purA, purB, folD, purD, purH, purN, purM, purF, purC, glyA, purE, NPD11_RS05505
De novo IMP biosynthetic process: purD, purH, purN, purM, purF, NPD11_RS05505
Pyrimidine metabolism: AQM60843.1, AQM60419.1, upp, tdk, AQM59158.1, pyrR, AQM60870.1, AQM59160.1, thyA, AQM59424.1, udp, dut, cdd, pdp, udk, deoD
Mixed, incl. UMP salvage, and Pyrimidine nucleoside metabolic process: AQM60843.1, upp, pyrR, AQM60870.1, AQM59424.1, udp, cdd, pdp, udk, deoD
Phosphorylase superfamily, and Pyrimidine nucleoside metabolic process: AQM60870.1, udp, cdd, pdp, deoD
Pyrimidine deoxyribonucleoside triphosphate metabolic process, and MafB19-like deaminase: AQM60419.1, tdk, AQM59158.1, AQM59160.1, thyA, dut
Cysteine and methionine metabolism, and Alanine, aspartate and glutamate metabolism: glsA, aspD, thrB, thrC, ilvA, pepD, pepD-2, AQM60991.1, NPD11_RS09140, pepA, AQM61094.1, murI, AQM60451.1, glsA-2, AQM58982.1, AQM59803.1, AQM59946.1, AQM60497.1, AQM59708.1, AQM60102.1, AQM59539.1, AQM60551.1, AQM61433.1, aspB, sdaAB, sdaAA, cysK, cysE, metA, AQM58668.1, AQM60970.1, NPD11_RS09845, gshAB, asnA
Alanine, aspartate and glutamate metabolism, and Cysteine and methionine metabolism: glsA, aspD, thrB, thrC, ilvA, pepD, pepD-2, AQM60991.1, NPD11_RS09140, pepA, AQM61094.1, murI, AQM60451.1, glsA-2, AQM58982.1, AQM59803.1, AQM59539.1, aspB, sdaAB, sdaAA, cysK, cysE, metA, AQM58668.1, AQM60970.1, NPD11_RS09845, gshAB, asnA
Cysteine and methionine metabolism, and Glutathione metabolism: thrB, thrC, ilvA, pepD, pepD-2, AQM60991.1, pepA, AQM59539.1, sdaAB, sdaAA, cysK, cysE, metA, AQM60970.1, NPD11_RS09845, gshAB
Glutathione metabolism, and Novobiocin biosynthesis: pepD, pepD-2, pepA, AQM59539.1, AQM60970.1, gshAB
Ammonia-lyase activity, and Threonine biosynthesis: thrB, thrC, ilvA, sdaAB, sdaAA, NPD11_RS09845
